# Glutathione metabolism - Megasphaera massiliensis
KEGG pathway mmax00480
Organism: Megasphaera massiliensis (Prokaryotes > Bacteria > other Bacillota > Megasphaera)
Derived from the reference map by orthology, which does not show that the pathway is active here.
Class: Metabolism > Metabolism of other amino acids

Reactions:
  Glutathione => Glutathione disulfide. Hydrogen peroxide + 2 Glutathione <=> Glutathione disulfide + 2 H2O (R00274, EC 1.11.1.9). Catalysed by glutathione peroxidase: LCQ47_09375.
  Glutathione => Cys-Gly + L-Glutamate. Glutathione + H2O <=> Cys-Gly + L-Glutamate (R00494, EC 3.4.19.13). Catalysed by gamma-glutamyltranspeptidase / glutathione hydrolase: LCQ47_08255.
  Cys-Gly => Glycine + L-Cysteine. Cys-Gly + H2O <=> L-Cysteine + Glycine (R00899, EC 3.4.11.1, 3.4.13.-). Catalysed by leucyl aminopeptidase: LCQ47_03985; dipeptidase D: pepD (LCQ47_08195).
  Glutathione + L-Amino acid => (5-L-Glutamyl)-L-amino acid + Cys-Gly. Glutathione + L-Amino acid <=> Cys-Gly + (5-L-Glutamyl)-L-amino acid (R01262, EC 2.3.2.2). Catalysed by gamma-glutamyltranspeptidase / glutathione hydrolase: LCQ47_08255.
  R-S-Glutathione => R-S-Cysteinylglycine + L-Glutamate. R-S-Glutathione + H2O <=> R-S-Cysteinylglycine + L-Glutamate (R03916, EC 2.3.2.2). Catalysed by gamma-glutamyltranspeptidase / glutathione hydrolase: LCQ47_08255.
  R-S-Cysteinylglycine => S-Substituted L-cysteine + Glycine. R-S-Cysteinylglycine + H2O <=> S-Substituted L-cysteine + Glycine (R04951, EC 3.4.11.1, 3.4.13.-). Catalysed by leucyl aminopeptidase: LCQ47_03985; dipeptidase D: pepD.
  NADP+ => NADPH. 6-Phospho-D-gluconate + NADP+ <=> D-Ribulose 5-phosphate + CO2 + NADPH + H+ (R01528, EC 1.1.1.44). Catalysed by 6-phosphogluconate dehydrogenase: gnd (LCQ47_01955).
  L-Ornithine => Putrescine. L-Ornithine <=> Putrescine + CO2 (R00670, EC 4.1.1.17). Catalysed by ornithine decarboxylase: speC (LCQ47_05760).
  Putrescine => Spermidine. S-Adenosylmethioninamine + Putrescine <=> 5'-Methylthioadenosine + Spermidine (R01920, EC 2.5.1.16). Catalysed by spermidine synthase: speE (LCQ47_05485).
  Cadaverine => Aminopropylcadaverine. S-Adenosylmethioninamine + Cadaverine <=> 5'-Methylthioadenosine + Aminopropylcadaverine (R08359, EC 2.5.1.16). Catalysed by spermidine synthase: speE.
